Target: Zfp64
Organism: Mus musculus (translated from human by orthology)
Evidence: text mining, prediction, high-throughput screens or automatic expansion of pathway diagrams; not curated as such by hand
Identifier: Q99KE8
Protein name: Zinc finger protein 64

Text-mined or predicted regulation:
Phosphorylation at Ser224 by Prkca [REACH; PMID 35219791]